Coenzyme A biosynthesis in Variovorax gossypii

Class: Cofactor biosynthesis. Proteins placed by automatic annotation (unreviewed entries).

Sub-pathway: CoA from (R)-pantothenate
Step 3 of 5: phosphopantothenoylcysteine decarboxylase (EC 4.1.1.36); phosphopantothenate--cysteine ligase (CTP) (EC 6.3.2.5). Genes: coaBC (EJP69_24690, A0A3S0HBM8)
  N-[(R)-4-phosphopantothenoyl]-L-cysteine + H(+) = (R)-4'-phosphopantetheine + CO2 [RHEA:16793]
  (R)-4'-phosphopantothenate + L-cysteine + CTP = N-[(R)-4-phosphopantothenoyl]-L-cysteine + CMP + diphosphate + H(+) [RHEA:19397]
Step 4 of 5: pantetheine-phosphate adenylyltransferase (EC 2.7.7.3). Genes: coaD (EJP69_16220, A0A431TKR4)
  (R)-4'-phosphopantetheine + ATP + H(+) = 3'-dephospho-CoA + diphosphate [RHEA:19801]
